Organism: Flintibacter faecis. Proteins placed by automatic annotation (unreviewed entries).

Member: glycerol-3-phosphate dehydrogenase [NAD(P)(+)] (EC 1.1.1.94); glycerol-3-phosphate dehydrogenase (NAD(+)) (EC 1.1.1.8). Genes: gpsA (H8S55_09485, A0A8J6IYF7)
  sn-glycerol 3-phosphate + NAD(+) = dihydroxyacetone phosphate + NADH + H(+) [RHEA:11092]
  sn-glycerol 3-phosphate + NADP(+) = dihydroxyacetone phosphate + NADPH + H(+) [RHEA:11096]

Pathway: glycerophospholipid metabolism (membrane lipid metabolism) in Flintibacter faecis.
